A KEGG organism pathway
Organism: Pseudomonas benzopyrenica (Prokaryotes > Bacteria > other Gammaproteobacteria > Pseudomonas)
Projected from a reference pathway through KEGG orthologs, so not all of it need apply to this organism.
Only part of this genome's gene assignments is listed here.

[Reactions]
  Palmitoyl-CoA => Hexadecanoic acid. Palmitoyl-CoA + H2O <=> CoA + Hexadecanoic acid (R01274, EC 3.1.2.20). Catalysed by acyl-CoA thioesterase II: tesB (V6W80_14470).
  Stearoyl-CoA => Oleoyl-CoA. Stearoyl-CoA + 2 Ferrocytochrome b5 + Oxygen + 2 H+ <=> Oleoyl-CoA + 2 Ferricytochrome b5 + 2 H2O (R02222, EC 1.14.19.1). Catalysed by stearoyl-CoA desaturase (Delta-9 desaturase): desA (V6W80_19745).
  Palmitoyl-CoA => Palmitoleoyl-CoA. Palmitoyl-CoA + 2 Ferrocytochrome b5 + Oxygen + 2 H+ <=> Palmitoleoyl-CoA + 2 Ferricytochrome b5 + 2 H2O (R12173, EC 1.14.19.1). Catalysed by stearoyl-CoA desaturase (Delta-9 desaturase): desA.

This pathway is Biosynthesis of unsaturated fatty acids - Pseudomonas benzopyrenica.
KEGG pathway pben01040
Class: Metabolism > Lipid metabolism
